Nucleotides and nucleic acids in Luteipulveratus halotolerans C296001
Subsystem of EMBL GEMs Luteipulveratus halotolerans C296001, a genome-scale metabolic model of Luteipulveratus halotolerans C296001. It holds 5 reactions and 2 genes.
The model file names no subsystems; reactions are grouped by the subsystem or pathway that their identifiers have in BiGG, VMH, KEGG or MetaCyc, so a group may be only a fragment of its pathway.

1. 3  nucleotidase  3  AMP, EC 3.1.3.6
   H2O + 3'-AMP -> Adenosine + Phosphate  (cytosol)
   Genes: WP_050670021.1

2. 3  nucleotidase  3  UMP, EC 3.1.3.6
   H2O + 3'-UMP -> Phosphate + Uridine  (cytosol)
   Genes: WP_050670021.1

3. 3  nucleotidase  3  cMP, EC 3.1.3.6
   H2O + 3'-cmp -> Cytidine + Phosphate  (cytosol)
   Genes: WP_050670021.1

4. 3  nucleotidase  guanosine 3  phosphate, EC 3.1.3.6
   H2O + 3'-GMP -> Guanosine + Phosphate  (cytosol)
   Genes: WP_050670021.1

5. Uricase, EC 1.7.3.3
   2 H2O + O2 + Urate -> Allantoin + CO2 + Hydrogen peroxide  (cytosol)
   Genes: WP_050668236.1